# Lipoic acid metabolism - Bacteroides fragilis YCH46
KEGG pathway bfr00785
Organism: Bacteroides fragilis YCH46 (Prokaryotes > Bacteria > Bacteroidota > Bacteroides)
The steps and any description are KEGG's general ones. This genome's genes are matched to them by orthology.
Class: Metabolism > Metabolism of cofactors and vitamins

[Lipoic acid biosynthesis, plants and bacteria, octanoyl-ACP => dihydrolipoyl-E2/H (module M00881, complete in this genome)]
Step 1: Octanoyl-[acp] => [Lipoyl-carrier protein E2]-N6-octanoyl-L-lysine. Octanoyl-[acp] + Lipoyl-carrier protein E2 <=> [Lipoyl-carrier protein E2]-N6-octanoyl-L-lysine + Acyl-carrier protein (R12427, EC 2.3.1.181). Catalysed by lipoyl(octanoyl) transferase: BF2034.
Step 2: [Lipoyl-carrier protein E2]-N6-octanoyl-L-lysine => Enzyme N6-(dihydrolipoyl)lysine. [Lipoyl-carrier protein E2]-N6-octanoyl-L-lysine + [Fe-S] cluster scaffold protein carrying a [4Fe-4S]2+ cluster + 2 S-Adenosyl-L-methionine + 2 Reduced [2Fe-2S] ferredoxin + 8 H+ <=> Enzyme N6-(dihydrolipoyl)lysine + [Fe-S] cluster scaffold protein + 2 Hydrogen sulfide + 4 Fe2+ + 2 L-Methionine + 2 5'-Deoxyadenosine + 2 Oxidized [2Fe-2S] ferredoxin (R12423, EC 2.8.1.8). Catalysed by lipoyl synthase: BF0976.
Step 3: From the substrate of step 1: Octanoyl-[acp] => [Glycine cleavage system H]-N6-octanoyl-L-lysine. Octanoyl-[acp] + Glycine cleavage system H <=> [Glycine cleavage system H]-N6-octanoyl-L-lysine + Acyl-carrier protein (R12428, EC 2.3.1.181). Catalysed by lipoyl(octanoyl) transferase: BF2034.
Step 4: [Glycine cleavage system H]-N6-octanoyl-L-lysine => Dihydrolipoylprotein. [Glycine cleavage system H]-N6-octanoyl-L-lysine + [Fe-S] cluster scaffold protein carrying a [4Fe-4S]2+ cluster + 2 S-Adenosyl-L-methionine + 2 Reduced [2Fe-2S] ferredoxin + 8 H+ <=> Dihydrolipoylprotein + [Fe-S] cluster scaffold protein + 2 Hydrogen sulfide + 4 Fe2+ + 2 L-Methionine + 2 5'-Deoxyadenosine + 2 Oxidized [2Fe-2S] ferredoxin (R12424, EC 2.8.1.8). Catalysed by lipoyl synthase: BF0976.

[Glycine cleavage system (module M00621, complete in this genome)]
Step 1: Glycine + Lipoylprotein <=> [Protein]-S8-aminomethyldihydrolipoyllysine + CO2 (R03425, EC 1.4.4.2). Catalysed by glycine cleavage system P protein (glycine dehydrogenase): BF2025.
Step 2: [Protein]-S8-aminomethyldihydrolipoyllysine + Tetrahydrofolate <=> Dihydrolipoylprotein + 5,10-Methylenetetrahydrofolate + Ammonia (R04125, EC 2.1.2.10). Catalysed by glycine cleavage system T protein (aminomethyltransferase): BF1303.
Step 3: Dihydrolipoylprotein <=> Lipoylprotein. Dihydrolipoylprotein + NAD+ <=> Lipoylprotein + NADH + H+ (R03815, EC 1.8.1.4). Catalysed by dihydrolipoyl dehydrogenase: BF0024, BF1618.
Step 4: From the substrate of step 2: Glycine + Tetrahydrofolate => Ammonia + 5,10-Methylenetetrahydrofolate. Glycine + Tetrahydrofolate + NAD+ <=> 5,10-Methylenetetrahydrofolate + Ammonia + CO2 + NADH + H+ (R01221, EC 1.4.1.27). Catalysed by glycine cleavage system P protein (glycine dehydrogenase): BF2025; dihydrolipoyl dehydrogenase: BF0024, BF1618; glycine cleavage system T protein (aminomethyltransferase): BF1303; glycine cleavage system H protein: BF4363.

[Further reactions]
Enzyme N6-(dihydrolipoyl)lysine <=> Enzyme N6-(lipoyl)lysine. Enzyme N6-(dihydrolipoyl)lysine + NAD+ <=> Enzyme N6-(lipoyl)lysine + NADH + H+ (R07618, EC 1.8.1.4). Catalysed by dihydrolipoyl dehydrogenase: BF0024, BF1618.
Links Thiamin diphosphate + 3-Methyl-2-oxobutanoic acid and 2-Methyl-1-hydroxypropyl-ThPP. 3-Methyl-2-oxobutanoic acid + Thiamin diphosphate <=> 2-Methyl-1-hydroxypropyl-ThPP + CO2 (R07599, EC 1.2.4.4). Catalysed by 2-oxoisovalerate dehydrogenase E1 component: BF1622.
Links 2-Methyl-1-hydroxypropyl-ThPP + Enzyme N6-(lipoyl)lysine and Thiamin diphosphate + [Dihydrolipoyllysine-residue (2-methylpropanoyl)transferase] S-(2-methylpropanoyl)dihydrolipoyllysine. 2-Methyl-1-hydroxypropyl-ThPP + Enzyme N6-(lipoyl)lysine <=> [Dihydrolipoyllysine-residue (2-methylpropanoyl)transferase] S-(2-methylpropanoyl)dihydrolipoyllysine + Thiamin diphosphate (R07600, EC 1.2.4.4). Catalysed by 2-oxoisovalerate dehydrogenase E1 component: BF1622.
Links Thiamin diphosphate + 4-Methyl-2-oxopentanoate and 3-Methyl-1-hydroxybutyl-ThPP. 4-Methyl-2-oxopentanoate + Thiamin diphosphate <=> 3-Methyl-1-hydroxybutyl-ThPP + CO2 (R07601, EC 1.2.4.4). Catalysed by 2-oxoisovalerate dehydrogenase E1 component: BF1622.
Links 3-Methyl-1-hydroxybutyl-ThPP + Enzyme N6-(lipoyl)lysine and Thiamin diphosphate + [Dihydrolipoyllysine-residue (2-methylpropanoyl)transferase] S-(3-methylbutanoyl)dihydrolipoyllysine. 3-Methyl-1-hydroxybutyl-ThPP + Enzyme N6-(lipoyl)lysine <=> [Dihydrolipoyllysine-residue (2-methylpropanoyl)transferase] S-(3-methylbutanoyl)dihydrolipoyllysine + Thiamin diphosphate (R07602, EC 1.2.4.4). Catalysed by 2-oxoisovalerate dehydrogenase E1 component: BF1622.
Links Thiamin diphosphate + (S)-3-Methyl-2-oxopentanoic acid and 2-Methyl-1-hydroxybutyl-ThPP. (S)-3-Methyl-2-oxopentanoic acid + Thiamin diphosphate <=> 2-Methyl-1-hydroxybutyl-ThPP + CO2 (R07603, EC 1.2.4.4). Catalysed by 2-oxoisovalerate dehydrogenase E1 component: BF1622.
Links 2-Methyl-1-hydroxybutyl-ThPP + Enzyme N6-(lipoyl)lysine and Thiamin diphosphate + [Dihydrolipoyllysine-residue (2-methylpropanoyl)transferase] S-(2-methylbutanoyl)dihydrolipoyllysine. 2-Methyl-1-hydroxybutyl-ThPP + Enzyme N6-(lipoyl)lysine <=> [Dihydrolipoyllysine-residue (2-methylpropanoyl)transferase] S-(2-methylbutanoyl)dihydrolipoyllysine + Thiamin diphosphate (R07604, EC 1.2.4.4). Catalysed by 2-oxoisovalerate dehydrogenase E1 component: BF1622.
[Dihydrolipoyllysine-residue succinyltransferase] S-glutaryldihydrolipoyllysine => Enzyme N6-(dihydrolipoyl)lysine + Glutaryl-CoA. Glutaryl-CoA + Enzyme N6-(dihydrolipoyl)lysine <=> CoA + [Dihydrolipoyllysine-residue succinyltransferase] S-glutaryldihydrolipoyllysine (R02571, EC 2.3.1.61). Catalysed by 2-oxoglutarate dehydrogenase E2 component (dihydrolipoamide succinyltransferase): BF1621.
[Dihydrolipoyllysine-residue succinyltransferase] S-succinyldihydrolipoyllysine => Succinyl-CoA + Enzyme N6-(dihydrolipoyl)lysine. Succinyl-CoA + Enzyme N6-(dihydrolipoyl)lysine <=> CoA + [Dihydrolipoyllysine-residue succinyltransferase] S-succinyldihydrolipoyllysine (R02570, EC 2.3.1.61). Catalysed by 2-oxoglutarate dehydrogenase E2 component (dihydrolipoamide succinyltransferase): BF1621.
(R)-Lipoate => Lipoyl-AMP. ATP + (R)-Lipoate <=> Diphosphate + Lipoyl-AMP (R07770, EC 6.3.1.20). Catalysed by lipoate---protein ligase: BF1619.
Octanoic acid => [Lipoyl-carrier protein E2]-N6-octanoyl-L-lysine. ATP + Octanoic acid + Lipoyl-carrier protein E2 <=> [Lipoyl-carrier protein E2]-N6-octanoyl-L-lysine + AMP + Diphosphate (R12429, EC 6.3.1.20). Catalysed by lipoate---protein ligase: BF1619.
(R)-Lipoate => Lipoylprotein. ATP + (R)-Lipoate + Glycine cleavage system H <=> Lipoylprotein + AMP + Diphosphate (R12433, EC 6.3.1.20). Catalysed by lipoate---protein ligase: BF1619.
Dihydrolipoate => Dihydrolipoyl-AMP. ATP + Dihydrolipoate <=> Dihydrolipoyl-AMP + Diphosphate (R12434). Catalysed by lipoate---protein ligase: BF1619.
(R)-Lipoate => Enzyme N6-(lipoyl)lysine. ATP + (R)-Lipoate + Lipoyl-carrier protein E2 <=> Enzyme N6-(lipoyl)lysine + AMP + Diphosphate (R12449, EC 6.3.1.20). Catalysed by lipoate---protein ligase: BF1619.

[Modules complete in this genome]
Glycine cleavage system (M00621)
Pyruvate oxidation, pyruvate => acetyl-CoA (M00307)
Lipoic acid biosynthesis, plants and bacteria, octanoyl-ACP => dihydrolipoyl-E2/H (M00881)
